Propanoyl-CoA degradation in Moschus moschiferus

Class: Metabolic intermediate metabolism. Proteins placed by automatic annotation (unreviewed entries).

Sub-pathway: succinyl-CoA from propanoyl-CoA
Step 1 of 3: propionyl-CoA carboxylase (EC 6.4.1.3). Genes: PCCA (A0A8C6CX97)
  propanoyl-CoA + hydrogencarbonate + ATP = (S)-methylmalonyl-CoA + ADP + phosphate + H(+) [RHEA:23720]
  butanoyl-CoA + hydrogencarbonate + ATP = (2S)-ethylmalonyl-CoA + ADP + phosphate + H(+) [RHEA:59520]
